Pathway: Biotin metabolism - Thiosulfatimonas sediminis
KEGG pathway tse00780
Organism: Thiosulfatimonas sediminis (Prokaryotes > Bacteria > other Gammaproteobacteria > Thiosulfatimonas)
Derived from the reference map by orthology, which does not show that the pathway is active here.
Class: Metabolism > Metabolism of cofactors and vitamins

Biotin (vitamin H or vitamin B7) is the essential cofactor of biotin-dependent carboxylases, such as pyruvate carboxylase and acetyl-CoA carboxylase. Mammals cannot synthesize biotin, while in bacteria, fungi, and plants it is synthesized from pimelate thioester through different pathways. In E. coli and many organisms, pimelate thioester is derived from malonyl-ACP. The pathway starts with the methylation to malonyl-ACP methyl ester, followed by the fatty acid chain elongation cycle to form pimeloyl-ACP methyl ester, which is then demethylated to form pimeloyl-ACP. Pimeloyl-ACP is converted to biotin through the final four steps in the biotin bicyclic ring assembly, which are conserved among biotin-producing organisms. In B. subtilis, biotin is derived from pimeloyl-ACP formed by oxidative cleavage of long-chain acyl-ACPs. Some bacteria synthesize biotin from pimeloyl-CoA derived from pimelate. Biotin is covalently attached to biotin-dependent carboxylase by biotin protein ligase, also known as holocarboxylase synthase in mammals, to form an active holocarboxylase. After degradation of the biotinylated carboxylase into biocytin, it is further degraded by biotinidase to release free biotin, which is recycled in holocarboxylase synthesis. Biotin is catabolized by beta-oxidation of the valeric acid side chain or oxidation of sulfur in the heterocyclic ring.

Pimeloyl-ACP biosynthesis, BioC-BioH pathway, malonyl-ACP => pimeloyl-ACP (module M00572, complete in this genome):
Step 1: Malonyl-[acyl-carrier protein] => Malonyl-[acp] methyl ester. S-Adenosyl-L-methionine + Malonyl-[acyl-carrier protein] <=> S-Adenosyl-L-homocysteine + Malonyl-[acp] methyl ester (R09543, EC 2.1.1.197). Catalysed by malonyl-CoA O-methyltransferase: bioC1 (THMIRHAS_01700).
Step 2: Malonyl-[acp] methyl ester => 3-Ketoglutaryl-[acp] methyl ester. Malonyl-[acp] methyl ester + Malonyl-[acyl-carrier protein] <=> 3-Ketoglutaryl-[acp] methyl ester + CO2 + Acyl-carrier protein (R10115, EC 2.3.1.179, 2.3.1.41). Catalysed by 3-oxoacyl-[acyl-carrier-protein] synthase I: fabB (THMIRHAS_23210); 3-oxoacyl-[acyl-carrier-protein] synthase II: fabF (THMIRHAS_16360).
Step 3: 3-Ketoglutaryl-[acp] methyl ester => 3-Hydroxyglutaryl-[acp] methyl ester. 3-Ketoglutaryl-[acp] methyl ester + NADPH + H+ <=> 3-Hydroxyglutaryl-[acp] methyl ester + NADP+ (R10116, EC 1.1.1.100). Catalysed by 3-oxoacyl-[acyl-carrier protein] reductase: THMIRHAS_16380.
Step 4: 3-Hydroxyglutaryl-[acp] methyl ester => Enoylglutaryl-[acp] methyl ester. 3-Hydroxyglutaryl-[acp] methyl ester <=> Enoylglutaryl-[acp] methyl ester + H2O (R10117, EC 4.2.1.59). Catalysed by 3-hydroxyacyl-[acyl-carrier-protein] dehydratase: fabZ (THMIRHAS_12750).
Step 5: Enoylglutaryl-[acp] methyl ester => Glutaryl-[acp] methyl ester. Enoylglutaryl-[acp] methyl ester + NADPH + H+ <=> Glutaryl-[acp] methyl ester + NADP+ (R10118, EC 1.3.1.10). Catalysed by enoyl-[acyl-carrier protein] reductase I: fabI (THMIRHAS_13750).
Step 6: Glutaryl-[acp] methyl ester => 3-Ketopimeloyl-[acp] methyl ester. Glutaryl-[acp] methyl ester + Malonyl-[acyl-carrier protein] <=> 3-Ketopimeloyl-[acp] methyl ester + CO2 + Acyl-carrier protein (R10119, EC 2.3.1.179, 2.3.1.41). Catalysed by 3-oxoacyl-[acyl-carrier-protein] synthase I: fabB; 3-oxoacyl-[acyl-carrier-protein] synthase II: fabF.
Step 7: 3-Ketopimeloyl-[acp] methyl ester => 3-Hydroxypimeloyl-[acp] methyl ester. 3-Ketopimeloyl-[acp] methyl ester + NADPH + H+ <=> 3-Hydroxypimeloyl-[acp] methyl ester + NADP+ (R10120, EC 1.1.1.100). Catalysed by 3-oxoacyl-[acyl-carrier protein] reductase: THMIRHAS_16380.
Step 8: 3-Hydroxypimeloyl-[acp] methyl ester => Enoylpimeloyl-[acp] methyl ester. 3-Hydroxypimeloyl-[acp] methyl ester <=> Enoylpimeloyl-[acp] methyl ester + H2O (R10121, EC 4.2.1.59). Catalysed by 3-hydroxyacyl-[acyl-carrier-protein] dehydratase: fabZ.
Step 9: Enoylpimeloyl-[acp] methyl ester => Pimeloyl-[acyl-carrier protein] methyl ester. Enoylpimeloyl-[acp] methyl ester + NADPH + H+ <=> Pimeloyl-[acyl-carrier protein] methyl ester + NADP+ (R10122, EC 1.3.1.10). Catalysed by enoyl-[acyl-carrier protein] reductase I: fabI.
Step 10: Pimeloyl-[acyl-carrier protein] methyl ester => Pimeloyl-[acyl-carrier protein]. Pimeloyl-[acyl-carrier protein] methyl ester + H2O <=> Pimeloyl-[acyl-carrier protein] + Methanol (R09725, EC 3.1.1.85). Catalysed by pimeloyl-[acyl-carrier protein] methyl ester esterase: bioH (THMIRHAS_01710).

Biotin biosynthesis, pimeloyl-ACP/CoA => biotin (module M00123, complete in this genome):
Step 1: Pimeloyl-[acyl-carrier protein] => 8-Amino-7-oxononanoate. Pimeloyl-[acyl-carrier protein] + L-Alanine <=> 8-Amino-7-oxononanoate + Acyl-carrier protein + CO2 (R10124, EC 2.3.1.47). Catalysed by 8-amino-7-oxononanoate synthase: bioF (THMIRHAS_01780).
Step 2: New starting compound: Pimeloyl-CoA => 8-Amino-7-oxononanoate. Pimeloyl-CoA + L-Alanine <=> 8-Amino-7-oxononanoate + CoA + CO2 (R03210, EC 2.3.1.47). Catalysed by 8-amino-7-oxononanoate synthase: bioF.
Step 3: 8-Amino-7-oxononanoate => 7,8-Diaminononanoate. S-Adenosyl-L-methionine + 8-Amino-7-oxononanoate <=> S-Adenosyl-4-methylthio-2-oxobutanoate + 7,8-Diaminononanoate (R03231, EC 2.6.1.62). Catalysed by adenosylmethionine---8-amino-7-oxononanoate aminotransferase: bioA (THMIRHAS_22450).
Step 4: 7,8-Diaminononanoate => Dethiobiotin. ATP + 7,8-Diaminononanoate + CO2 <=> ADP + Orthophosphate + Dethiobiotin (R03182, EC 6.3.3.3). Catalysed by dethiobiotin synthetase: bioD (THMIRHAS_03130).
Step 5: Dethiobiotin => Biotin. Dethiobiotin + Sulfur donor + 2 S-Adenosyl-L-methionine + 2 e- + 2 H+ <=> Biotin + 2 L-Methionine + 2 5'-Deoxyadenosine (R01078, EC 2.8.1.6). Catalysed by biotin synthase: bioB (THMIRHAS_01790).

Further reactions:
- 8-Amino-7-(carboxyamino)nonanoate => Dethiobiotin. 8-Amino-7-(carboxyamino)nonanoate + ATP <=> Dethiobiotin + ADP + Orthophosphate (R12934, EC 6.3.3.3). Catalysed by dethiobiotin synthetase: bioD.
- Biotin => Biotinyl-5'-AMP. ATP + Biotin <=> Diphosphate + Biotinyl-5'-AMP (R01074, EC 6.3.4.15). Catalysed by BirA family transcriptional regulator, biotin operon repressor / biotin---[acetyl-CoA-carboxylase] ligase: THMIRHAS_23240.
- Biotinyl-5'-AMP => Holo-[carboxylase]. Biotinyl-5'-AMP + Apo-[carboxylase] <=> AMP + Holo-[carboxylase] (R05145, EC 6.3.4.15). Catalysed by BirA family transcriptional regulator, biotin operon repressor / biotin---[acetyl-CoA-carboxylase] ligase: THMIRHAS_23240.

Modules complete in this genome:
- Biotin biosynthesis, pimeloyl-ACP/CoA => biotin (M00123)
- Pimeloyl-ACP biosynthesis, BioC-BioH pathway, malonyl-ACP => pimeloyl-ACP (M00572)
